MapMan bin: RNA processing > RNA modification > pseudouridylation > tRNA pseudouridine synthase (TruA)
Species: Brachypodium distachyon
Database: MapMan bin assignment (PLAZA 5.0)
Identifier: 16.5.3.1
Parent bin: RNA processing > RNA modification > pseudouridylation

Genes assigned to this bin (6):
LOC100821582, LOC100831265, LOC100834201, LOC100834984, LOC100837227, LOC100839764
